Amino acid catabolism

Organism: Aegilops umbellulata
Source: Plant Reactome R-AUM-5655124; GO: amino acid catabolic process (GO:0009063)

Inferred computationally, by protein orthology, from the curated rice pathway; names of forms and residue numbers follow that pathway's proteins.

Part of: Amino acid metabolism
Sub-pathways:
- Asparagine degradation I
- Glutamate degradation
- Lysine degradation I
- Lysine degradation II
- Phenylalanine degradation III
- Threonine degradation
- tyrosine degradation I
- Proline degradation
- Valine degradation
- Cysteine degradation

Participating genes (sub-pathways included) (64): AeUmb.TA1851.r1.1UG0000750, AeUmb.TA1851.r1.1UG0006630, AeUmb.TA1851.r1.1UG0007320, AeUmb.TA1851.r1.1UG0020520, AeUmb.TA1851.r1.1UG0020610, AeUmb.TA1851.r1.1UG0026260, AeUmb.TA1851.r1.2UG0014840, AeUmb.TA1851.r1.2UG0017860, AeUmb.TA1851.r1.2UG0021610, AeUmb.TA1851.r1.2UG0024080, AeUmb.TA1851.r1.2UG0027340, AeUmb.TA1851.r1.2UG0027370, AeUmb.TA1851.r1.2UG0027880, AeUmb.TA1851.r1.2UG0033190, AeUmb.TA1851.r1.2UG0036790, AeUmb.TA1851.r1.2UG0036800, AeUmb.TA1851.r1.2UG0036810, AeUmb.TA1851.r1.2UG0045210, AeUmb.TA1851.r1.2UG0045240, AeUmb.TA1851.r1.2UG0046080, AeUmb.TA1851.r1.2UG0049640, AeUmb.TA1851.r1.3UG0010180, AeUmb.TA1851.r1.3UG0014440, AeUmb.TA1851.r1.3UG0023160, AeUmb.TA1851.r1.4UG0003580, AeUmb.TA1851.r1.4UG0007430, AeUmb.TA1851.r1.4UG0007980, AeUmb.TA1851.r1.4UG0017780, AeUmb.TA1851.r1.4UG0024090, AeUmb.TA1851.r1.4UG0025650, AeUmb.TA1851.r1.4UG0026390, AeUmb.TA1851.r1.4UG0027790, AeUmb.TA1851.r1.4UG0031000, AeUmb.TA1851.r1.4UG0034830, AeUmb.TA1851.r1.4UG0035230, AeUmb.TA1851.r1.4UG0039490, AeUmb.TA1851.r1.4UG0042600, AeUmb.TA1851.r1.5UG0005700, AeUmb.TA1851.r1.5UG0005780, AeUmb.TA1851.r1.5UG0012340, AeUmb.TA1851.r1.5UG0014500, AeUmb.TA1851.r1.5UG0019510, AeUmb.TA1851.r1.5UG0019940, AeUmb.TA1851.r1.5UG0022160, AeUmb.TA1851.r1.5UG0022990, AeUmb.TA1851.r1.5UG0030930, AeUmb.TA1851.r1.5UG0051510, AeUmb.TA1851.r1.5UG0051640, AeUmb.TA1851.r1.6UG0002390, AeUmb.TA1851.r1.6UG0006680, AeUmb.TA1851.r1.6UG0009180, AeUmb.TA1851.r1.6UG0011630, AeUmb.TA1851.r1.6UG0025740, AeUmb.TA1851.r1.6UG0039370, AeUmb.TA1851.r1.6UG0040820, AeUmb.TA1851.r1.6UG0043310, AeUmb.TA1851.r1.6UG0043320, AeUmb.TA1851.r1.7UG0001440, AeUmb.TA1851.r1.7UG0014950, AeUmb.TA1851.r1.7UG0015010, AeUmb.TA1851.r1.7UG0025860, AeUmb.TA1851.r1.7UG0026340, AeUmb.TA1851.r1.7UG0045940, AeUmb.TA1851.r1.7UG0053960